Organism: Rattus norvegicus (translated from human by orthology)

Regulation collected from pathway and interaction resources:
- A0A0G2JSI8 regulates transcription of [this gene product] [HTRIdb; PMID 20610535]
- Binding partners, no direction known: Ppp1cc [HINT, Lit-BM-17; PMID 23080069, 33961781, 26186194]

Target: Kctd20
Identifier: A0A0U1RRY2